One subsystem of EMBL GEMs Azospirillum thiophilum BV S, a genome-scale metabolic model of Azospirillum thiophilum BV S: 14 reactions and 22 genes.
The model file names no subsystems; reactions are grouped by the subsystem or pathway that their identifiers have in BiGG, VMH, KEGG or MetaCyc, so a group may be only a fragment of its pathway.

reaction | equation | compartment | EC | gene rule | PMID
Acetate kinase | Acetate + ATP ⇌ Acetyl phosphate + ADP | cytosol | 2.7.2.15 | WP_045581906.1 or WP_045583071.1 or WP_045585895.1 | -
Phosphotransacetylase | Acetyl-CoA + Phosphate ⇌ Acetyl phosphate + CoA | cytosol | 2.3.1.8 | WP_045582627.1 | -
Acetyl-CoA synthetase | Acetate + ATP + CoA → Acetyl-CoA + AMP + Diphosphate | cytosol | 6.2.1.1 | WP_045580038.1 or WP_045580972.1 or WP_045584537.1 or (WP_045584273.1 and WP_045584537.1) | -
Acetaldehyde dehydrogenase (acetylating) | Acetaldehyde + CoA + NAD+ ⇌ Acetyl-CoA + H+ + NADH | cytosol | 1.2.1.10 | WP_045580236.1 or WP_045585847.1 | -
Acetaldehyde dehydrogenase | Acetyl-CoA + 2 H+ + 2 NADH → CoA + Ethanol + 2 NAD+ | cytosol | - | WP_045585847.1 | -
Alcohol dehydrogenase (ethanol) | Ethanol + NAD+ ⇌ Acetaldehyde + H+ + NADH | cytosol | 1.1.1.71 | WP_045581747.1 or WP_045583058.1 or WP_045585835.1 or WP_045585847.1 or WP_052710245.1 | -
Aldose reductase (acetol) | Acetol + H+ + NADPH → (S)-Propane-1,2-diol + NADP+ | cytosol | - | - | -
D-Lactaldehyde NAD+ oxidoreductase (glutathione-formylating) | Reduced glutathione + D-Lactaldehyde + NAD+ ⇌ H+ + (R)-S-Lactoylglutathione + NADH | cytosol | - | WP_045583058.1 or WP_045584746.1 or WP_045585835.1 | -
D-lactate dehydrogenase | D-Lactate + NAD+ ⇌ H+ + NADH + Pyruvate | cytosol | 1.1.1.28 | WP_045585650.1 | -
Pyruvate formate lyase | CoA + Pyruvate → Acetyl-CoA + Formate | cytosol | 2.3.1.54 | WP_045583117.1 or (WP_045583117.1 and WP_045583118.1) | -
Pyruvate synthase | CoA + 2 Flavodoxin semi oxidized + Pyruvate → Acetyl-CoA + CO2 + 2 Flavodoxin reduced + H+ | cytosol | - | WP_045583400.1 | -
Pyruvate Oxidase (2) | H+ + H2O + 1.5 O2 + Phosphate + Pyruvate → Acetyl phosphate + CO2 + 2 Hydrogen peroxide | cytosol | - | WP_045584068.1 | -
Pyruvate decarboxylase | H+ + Pyruvate → Acetaldehyde + CO2 | cytosol | 4.1.1.1 | WP_045585835.1 | -
Oxaloacetate decarboxylase | H+ + Oxaloacetate → CO2 + Pyruvate | cytosol | 4.1.1.3 | WP_045583802.1 or (WP_045583802.1 and WP_045584819.1) | -

Genes: WP_045580236.1, WP_045585847.1, WP_045581906.1, WP_045583071.1, WP_045585895.1, WP_045580038.1, WP_045580972.1, WP_045584537.1, WP_045584273.1, WP_045581747.1, WP_045583058.1, WP_045585835.1, WP_052710245.1, WP_045584746.1, WP_045585650.1, WP_045583802.1, WP_045584819.1, WP_045583117.1, WP_045583118.1, WP_045583400.1, WP_045584068.1, WP_045582627.1

Subsystem: Pyruvate metabolism